EMBL GEMs Fimbriimonas ginsengisoli Gsoil 348: Glycine, serine and threonine metabolism
Organism: Fimbriimonas ginsengisoli Gsoil 348
3 reactions and 4 genes.
The model file names no subsystems; reactions are grouped by the subsystem or pathway that their identifiers have in BiGG, VMH, KEGG or MetaCyc, so a group may be only a fragment of its pathway.

1. Betaine-aldehyde dehydrogenase (BETALDHx), EC 1.2.1.8
   Betaine aldehyde + H2O + Nicotinamide adenine dinucleotide → Glycine betaine + 2 H+ + Nicotinamide adenine dinucleotide - reduced  (cytosol)
   Genes: WP_084179634.1

2. Glycine-cleavage complex (GCCa), EC 1.4.4.2
   Glycine + H+ + Lipoylprotein → CO2 + S Aminomethyldihydrolipoylprotein  (cytosol)
   Genes: WP_025228654.1 and WP_084179820.1

3. SER AL (SER_AL), EC 4.3.1.19
   L-Serine → H+ + Pyruvate + Ammonia  (cytosol)
   Genes: WP_038472302.1

Genes: WP_084179634.1, WP_025228654.1, WP_084179820.1, WP_038472302.1